N-acetylneuraminate degradation in Planktothrix paucivesiculata PCC 9631

Class: Amino-sugar metabolism. Proteins placed by automatic annotation (unreviewed entries).

Sub-pathway: D-fructose 6-phosphate from N-acetylneuraminate
Step 3 of 5: N-acylglucosamine-6-phosphate 2-epimerase (EC 5.1.3.9). Genes: nanE (PL9631_490015, A0A7Z9BUQ5)
  an N-acyl-D-glucosamine 6-phosphate = an N-acyl-D-mannosamine 6-phosphate [RHEA:23932]
